A KEGG organism pathway
Organism: Tepiditoga spiralis (Prokaryotes > Bacteria > Thermotogota > Tepiditoga)
The steps and any description are KEGG's general ones. This genome's genes are matched to them by orthology.

Reactions
(3S)-3-Hydroxyadipyl-CoA => 3-Oxoadipyl-CoA. (3S)-3-Hydroxyadipyl-CoA + NAD+ <=> 3-Oxoadipyl-CoA + NADH + H+ (R06941, EC 1.1.1.157, 1.1.1.35). Catalysed by 3-hydroxyacyl-CoA dehydrogenase: OSSY52_11590.
Phenylpyruvate <=> L-Phenylalanine. L-Phenylalanine + 2-Oxoglutarate <=> Phenylpyruvate + L-Glutamate (R00694, EC 2.6.1.1). Catalysed by aspartate aminotransferase: aspB_1 (OSSY52_01360), aspC (OSSY52_22340).

The pathway described above: Phenylalanine metabolism - Tepiditoga spiralis
KEGG pathway ocy00360
Class: Metabolism > Amino acid metabolism
